Pathway: Fructose and mannose metabolism - Uruburuella suis
KEGG pathway usu00051
Organism: Uruburuella suis (Prokaryotes > Bacteria > Betaproteobacteria > Uruburuella)
Genes are placed on KEGG's reference pathway by orthology. The organism may not use every step.
Class: Metabolism > Carbohydrate metabolism

Reactions:
D-Mannose 6-phosphate <=> D-Mannose 1-phosphate (R01818, EC 5.4.2.8). Catalysed by phosphomannomutase / phosphoglucomutase: LVJ78_09040.
D-Fructose => D-Fructose 6-phosphate. ATP + D-Fructose <=> ADP + D-Fructose 6-phosphate (R00760, EC 2.7.1.4). Catalysed by fructokinase: LVJ78_02515.
D-Fructose 1,6-bisphosphate => D-Fructose 6-phosphate. D-Fructose 1,6-bisphosphate + H2O <=> D-Fructose 6-phosphate + Orthophosphate (R00762, EC 3.1.3.11). Catalysed by fructose-1,6-bisphosphatase I: LVJ78_06980.
D-Fructose 1,6-bisphosphate <=> D-Glyceraldehyde 3-phosphate. D-Fructose 1,6-bisphosphate <=> Glycerone phosphate + D-Glyceraldehyde 3-phosphate (R01068, EC 4.1.2.13). Catalysed by fructose-bisphosphate aldolase, class II: fba (LVJ78_11205).
D-Glyceraldehyde 3-phosphate <=> Glycerone phosphate (R01015, EC 5.3.1.1). Catalysed by triosephosphate isomerase (TIM): tpiA (LVJ78_02425).
D-Fructose 1-phosphate <=> Glycerone phosphate + D-Glyceraldehyde (R02568, EC 4.1.2.13). Catalysed by fructose-bisphosphate aldolase, class II: fba.
D-Mannose => D-Mannose 6-phosphate. Protein N(pi)-phospho-L-histidine + D-Mannose <=> Protein histidine + D-Mannose 6-phosphate (R02630, EC 2.7.1.191). Catalysed by mannose PTS system EIIA component: LVJ78_10065.
Mannitol <=> D-Fructose. Mannitol + NAD+ <=> D-Fructose + NADH + H+ (R00868, EC 1.1.1.11). Catalysed by D-arabinitol 4-dehydrogenase: LVJ78_09205.
